L-proline biosynthesis in Cordyceps javanica

Class: Amino-acid biosynthesis. Proteins placed by automatic annotation (unreviewed entries).

Sub-pathway: L-glutamate 5-semialdehyde from L-glutamate
Step 2 of 2: glutamate-5-semialdehyde dehydrogenase (EC 1.2.1.41). Genes: IF1G_10970 (A0A545ULJ9)
  L-glutamate 5-semialdehyde + phosphate + NADP(+) = L-glutamyl 5-phosphate + NADPH + H(+) [RHEA:19541]

Sub-pathway: L-glutamate 5-semialdehyde from L-ornithine
Step 1 of 1: ornithine aminotransferase (EC 2.6.1.13). Genes: IF1G_00373 (A0A545VFE0)
  a 2-oxocarboxylate + L-ornithine = L-glutamate 5-semialdehyde + an L-alpha-amino acid [RHEA:13877]

Sub-pathway: L-proline from L-glutamate 5-semialdehyde
Step 1 of 1: pyrroline-5-carboxylate reductase (EC 1.5.1.2). Genes: IF1G_01679 (A0A545VCM2)
  L-proline + NADP(+) = (S)-1-pyrroline-5-carboxylate + NADPH + 2 H(+) [RHEA:14109]
